Adenosylcobalamin biosynthesis in Actinokineospora bangkokensis

Class: Cofactor biosynthesis. Proteins placed by automatic annotation (unreviewed entries).

Sub-pathway: cob(II)yrinate a,c-diamide from precorrin-2 (aerobic route)
Step 9 of 10: hydrogenobyrinic acid a,c-diamide synthase (glutamine-hydrolyzing) (EC 6.3.5.9). Genes: cobB (BJP25_13470, A0A1Q9LPK5)
  hydrogenobyrinate + 2 L-glutamine + 2 ATP + 2 H2O = hydrogenobyrinate a,c-diamide + 2 L-glutamate + 2 ADP + 2 phosphate + 2 H(+) [RHEA:12544]

Sub-pathway: adenosylcobalamin from cob(II)yrinate a,c-diamide
Step 2 of 7: corrinoid adenosyltransferase (EC 2.5.1.17). Genes: BJP25_26485 (A0A1Q9LH66)
  2 cob(II)yrinate a,c diamide + reduced [electron-transfer flavoprotein] + 2 ATP = 2 adenosylcob(III)yrinate a,c-diamide + 2 triphosphate + oxidized [electron-transfer flavoprotein] + 3 H(+) [RHEA:11528]
  2 cob(II)alamin + reduced [electron-transfer flavoprotein] + 2 ATP = 2 adenosylcob(III)alamin + 2 triphosphate + oxidized [electron-transfer flavoprotein] + 3 H(+) [RHEA:28671]
Step 5 of 7: adenosylcobinamide-phosphate guanylyltransferase (EC 2.7.7.62); adenosylcobinamide kinase (EC 2.7.1.156). Genes: BJP25_07165 (A0A1Q9LTB0)
  adenosylcob(III)inamide phosphate + GTP + H(+) = adenosylcob(III)inamide-GDP + diphosphate [RHEA:22712]
  adenosylcob(III)inamide + GTP = adenosylcob(III)inamide phosphate + GDP + H(+) [RHEA:15765]
  adenosylcob(III)inamide + ATP = adenosylcob(III)inamide phosphate + ADP + H(+) [RHEA:15769]
Step 7 of 7: adenosylcobinamide-GDP ribazoletransferase (EC 2.7.8.26). Genes: cobS (BJP25_07155, A0A1Q9LTA1)
  alpha-ribazole + adenosylcob(III)inamide-GDP = adenosylcob(III)alamin + GMP + H(+) [RHEA:16049]
  alpha-ribazole 5'-phosphate + adenosylcob(III)inamide-GDP = adenosylcob(III)alamin 5'-phosphate + GMP + H(+) [RHEA:23560]

Not placed at a step:
Other members. Genes: cobD (BJP25_04250, A0A1Q9LDV5), BJP25_25325 (A0A1Q9LHL4), cobQ (BJP25_25380, A0A1Q9LHM5), BJP25_25320 (A0A1Q9LI68), BJP25_13495 (A0A1Q9LPN5), BJP25_13490 (A0A1Q9LPN6), cobH (BJP25_13615, A0A1Q9LPQ6), BJP25_13610 (A0A1Q9LPQ9), BJP25_13485 (A0A1Q9LPW2)
